Glycerophospholipid metabolism in Acholeplasma brassicae

Class: Membrane lipid metabolism. Proteins placed by automatic annotation (unreviewed entries).

Member: glycerol-3-phosphate dehydrogenase [NAD(P)(+)] (EC 1.1.1.94); glycerol-3-phosphate dehydrogenase (NAD(+)) (EC 1.1.1.8). Genes: gpsA (BN85309990, U4KNX7)
  sn-glycerol 3-phosphate + NAD(+) = dihydroxyacetone phosphate + NADH + H(+) [RHEA:11092]
  sn-glycerol 3-phosphate + NADP(+) = dihydroxyacetone phosphate + NADPH + H(+) [RHEA:11096]
